Inorganic Ion Transport and Metabolism in Clostridium tepidum IEH 97212
Subsystem of EMBL GEMs Clostridium tepidum IEH 97212, a genome-scale metabolic model of Clostridium tepidum IEH 97212. It holds 27 reactions and 11 genes.
The model file names no subsystems; reactions are grouped by the subsystem or pathway that their identifiers have in BiGG, VMH, KEGG or MetaCyc, so a group may be only a fragment of its pathway.

- H+ [cytosol] + 2 Chloride [periplasm] → 2 Chloride [cytosol] + H+ [periplasm]. Chloride transport out via proton antiport (2:1) (periplasm), no gene assigned.
- Cu2+ [periplasm] → Cu2+ [cytosol]. Copper transport in via permease (no H+), encoded by WP_078024763.1 or WP_078054658.1.
- ATP [cytosol] + H2O [cytosol] + Fe-enterobactin [periplasm] → ADP [cytosol] + Fe-enterobactin [cytosol] + H+ [cytosol] + Phosphate [cytosol]. Fe-enterobactin transport via ABC system (periplasm) (EC 3.6.3.34), no gene assigned.
- Flavin adenine dinucleotide reduced + 2 Fe-enterobactin → 2 Enterochelin + Flavin adenine dinucleotide oxidized + 2 Fe2+ + 2 H+ in the cytosol. Fe-enterobactin reduction (Fe(III)-unloading), no gene assigned.
- Fe2+ [cytosol] + H+ [periplasm] → H+ [cytosol] + Fe2+ [periplasm]. Iron (Fe+2) transport out via proton antiport (periplasm), encoded by WP_078024130.1.
- ATP [cytosol] + H2O [cytosol] + Fe2+ [periplasm] → ADP [cytosol] + Fe2+ [cytosol] + H+ [cytosol] + Phosphate [cytosol]. Iron (II) transport via ABC system (periplasm), encoded by WP_078024929.1.
- Fe2+ [periplasm] → Fe2+ [cytosol]. Iron (+2) transport in via permease (no H+), encoded by WP_078024763.1 or WP_078054658.1.
- Enterochelin [periplasm] + H+ [periplasm] → H+ [cytosol] + Enterochelin [extracellular space]. Enterochelin transport (secretion periplasm), no gene assigned.
- H+ [periplasm] + Potassium [periplasm] → H+ [cytosol] + Potassium [cytosol]. Potassium transport in via proton symport (periplasm), encoded by WP_078023653.1.
- ATP [cytosol] + H2O [cytosol] + Magnesium [periplasm] → ADP [cytosol] + H+ [cytosol] + Magnesium [cytosol] + Phosphate [cytosol]. Magnesium (Mg+2) ABC transporter (ubtake, periplasm) (EC 3.6.3.2), encoded by WP_078022746.1 or WP_078023286.1 or WP_078024808.1 or WP_078054770.1.
- Ammonium [periplasm] ⇌ Ammonium [cytosol]. Ammonia reversible transport (periplasm), spontaneous (no gene).
- H+ [periplasm] + Nitrite [periplasm] ⇌ H+ [cytosol] + Nitrite [cytosol]. Nitrite transport in via proton symport, reversible (periplasm), encoded by WP_078024332.1.
- ATP [cytosol] + H2O [cytosol] + Salmochelin-S4-Fe-III [periplasm] → ADP [cytosol] + H+ [cytosol] + Phosphate [cytosol] + Salmochelin-S4-Fe-III [cytosol]. Salmochelin S4 Fe III transport via ABC system periplasm, no gene assigned.
- Flavin adenine dinucleotide reduced + 2 Salmochelin-S4-Fe-III → Flavin adenine dinucleotide oxidized + 2 Fe2+ + 2 H+ + 2 Salmochelin-S4 in the cytosol. Salmochelin S4 Fe III reduction Fe III unloading, no gene assigned.
- H+ [periplasm] + Salmochelin-S4 [periplasm] → H+ [cytosol] + Salmochelin-S4 [extracellular space]. Salmochelin S4 transport secretion periplasm, no gene assigned.
- ATP [cytosol] + H2O [cytosol] + Sulfate [periplasm] → ADP [cytosol] + H+ [cytosol] + Phosphate [cytosol] + Sulfate [cytosol]. Sulfate transport via ABC system (periplasm) (EC 3.6.3.25), no gene assigned.
- Cadmium [cytosol] + H+ [periplasm] → H+ [cytosol] + Cadmium [periplasm]. Cadmium (Cd+2) transport out via proton antiport (periplasm), encoded by WP_078024130.1.
- Cadmium [periplasm] → Cadmium [cytosol]. Cadmium (+2) transport in via permease (no H+), encoded by WP_078024763.1 or WP_078054658.1.
- Co2+ [cytosol] + H+ [periplasm] → H+ [cytosol] + Co2+ [periplasm]. Cobalt (Co+2) transport out via proton antiport (periplasm), encoded by WP_078024130.1.
- Co2+ [periplasm] → Co2+ [cytosol]. Cobalt transport in via permease (no H+), encoded by WP_078024763.1 or WP_078054658.1.
- Mn2+ [cytosol] + H+ [periplasm] → H+ [cytosol] + Mn2+ [periplasm]. Manganese (Mn+2) transport out via proton antiport (periplasm), encoded by WP_078024130.1.
- Mn2+ [periplasm] → Mn2+ [cytosol]. Manganese transport in via permease (no H+), encoded by WP_078024763.1 or WP_078054658.1.
- Nickel [cytosol] + H+ [periplasm] → H+ [cytosol] + Nickel [periplasm]. Nickle (Ni+2) transport out via proton antiport (periplasm), encoded by WP_078024130.1.
- ATP [cytosol] + H2O [cytosol] + Nickel [periplasm] → ADP [cytosol] + H+ [cytosol] + Nickel [cytosol] + Phosphate [cytosol]. Nickel transport via ABC system (uptake, periplasm) (EC 3.6.3.24), encoded by WP_078022746.1.
- ATP [cytosol] + H2O [cytosol] + Zinc [cytosol] → ADP [cytosol] + H+ [cytosol] + Phosphate [cytosol] + Zinc [periplasm]. Zinc (Zn+2) ABC transporter, efflux (periplasm) (EC 3.6.3.5), encoded by WP_078023932.1.
- Zinc [periplasm] → Zinc [cytosol]. Zinc transport in via permease (no H+), encoded by WP_078024763.1 or WP_078054658.1.
- Zinc [cytosol] + H+ [periplasm] → H+ [cytosol] + Zinc [periplasm]. Zinc (Zn+2) transport out via proton antiport (periplasm), encoded by WP_078024130.1.